Pathway: Cutin, suberine and wax biosynthesis - Acinetobacter guillouiae
KEGG pathway agu00073
Organism: Acinetobacter guillouiae (Prokaryotes > Bacteria > other Gammaproteobacteria > Acinetobacter)
The steps and any description are KEGG's general ones. This genome's genes are matched to them by orthology.
Class: Metabolism > Lipid metabolism

[Reactions]
- Long-chain acyl-CoA => Long-chain aldehyde. Long-chain aldehyde + CoA + NADP+ <=> Long-chain acyl-CoA + NADPH + H+ (R02620, EC 1.2.1.-). Catalysed by fatty acyl-CoA reductase: acr1 (AS4_40650).
- Long-chain acyl-CoA + Primary alcohol => Wax ester. Long-chain acyl-CoA + Long-chain alcohol <=> CoA + Wax ester (R13459, EC 2.3.1.75). Catalysed by wax synthase / diacylglycerol O-acyltransferase: AS4_32780.
